Organism: Tarenaya hassleriana
Source: MapMan bin assignment (PLAZA 5.0)

Glutamine:fructose-6-phosphate amidotransferase (2):
THA.LOC104808730, THA.LOC104821617

Glucosamine 6-phosphate (1):
THA.LOC104820979

Mutase (1):
THA.LOC104814429

Pyrophosphorylase (2):
THA.LOC104798559, THA.LOC104814353

MapMan bin: Carbohydrate metabolism > nucleotide sugar biosynthesis > UDP-N-acetylglucosamine biosynthesis > de novo biosynthesis
Identifier: 3.13.9.1
Parent bin: Carbohydrate metabolism > nucleotide sugar biosynthesis > UDP-N-acetylglucosamine biosynthesis
Child terms with annotated genes: Carbohydrate metabolism > nucleotide sugar biosynthesis > UDP-N-acetylglucosamine biosynthesis > de novo biosynthesis > glutamine:fructose-6-phosphate amidotransferase (2); Carbohydrate metabolism > nucleotide sugar biosynthesis > UDP-N-acetylglucosamine biosynthesis > de novo biosynthesis > glucosamine 6-phosphate N-acetyltransferase (1); Carbohydrate metabolism > nucleotide sugar biosynthesis > UDP-N-acetylglucosamine biosynthesis > de novo biosynthesis > N-acetylglucosamine-phosphate mutase (1); Carbohydrate metabolism > nucleotide sugar biosynthesis > UDP-N-acetylglucosamine biosynthesis > de novo biosynthesis > UDP-N-acetylglucosamine pyrophosphorylase (2)
